Pseudomonas rustica isolate CBSDS_010

Carbohydrate-active enzymes of this genome, by CAZy family (locus or protein name [GenBank protein]).
Taxonomy ID: 2827099
Lineage: cellular organisms; Bacteria; Pseudomonadati; Pseudomonadota; Gammaproteobacteria; Pseudomonadales; Pseudomonadaceae; Pseudomonas; Pseudomonas fluorescens group
Glycoside Hydrolases (GH) in 30 proteins; GlycosylTransferases (GT) in 57 proteins; Polysaccharide Lyases (PL) in 2 proteins; Carbohydrate Esterases (CE) in 4 proteins; Auxiliary Activitys (AA) in 1 proteins; Carbohydrate-Binding Modules (CBM) in 9 proteins

GH3
  ACP3TY_06845 (NagZ) [XSA47987.1]
  ACP3TY_18625 (BglX) [XSA44822.1]
GH13
  ACP3TY_12650 [XSA49079.1]
  ACP3TY_12645 (TreS) [XSA49078.1]
  ACP3TY_11745 (TreS) [XSA49487.1]
  ACP3TY_12590 [XSA49067.1]
GH15
  ACP3TY_15915 [XSA44304.1]
GH16
  ACP3TY_11590 [XSA48882.1]
GH17
  ACP3TY_17140 [XSA44537.1]
GH19
  ACP3TY_19260 [XSA44944.1]
GH23
  ACP3TY_20405 (MltF) [XSA45163.1]
  ACP3TY_06780 [XSA47974.1]
  ACP3TY_05480 [XSA47735.1]
  ACP3TY_15225 [XSA44180.1]
GH23+CBM50+CBM50
  ACP3TY_09585 [XSA48508.1]
GH50
  ACP3TY_18980 [XSA44892.1]
GH73
  ACP3TY_17620 (FlgJ) [XSA44630.1]
GH77
  ACP3TY_12585 (MalQ) [XSA49066.1]
GH102
  ACP3TY_27760 (MltA) [XSA46549.1]
GH103
  ACP3TY_00745 [XSA46860.1]
  ACP3TY_00710 (MltB) [XSA46854.1]
GH186
  ACP3TY_23640 [XSA45772.1]
  ACP3TY_20210 [XSA45124.1]
GHnc
  ACP3TY_06975 [XSA48013.1]
  ACP3TY_10920 [XSA48760.1]
GT2
  ACP3TY_17570 [XSA44620.1]
  ACP3TY_05345 [XSA47708.1]
  ACP3TY_23000 [XSA49556.1]
  ACP3TY_12620 [XSA49073.1]
  ACP3TY_13360 [XSA49212.1]
  ACP3TY_05375 [XSA47714.1]
  ACP3TY_23635 (MdoH) [XSA45771.1]
  ACP3TY_05315 [XSA47703.1]
  ACP3TY_23265 [XSA45701.1]
  ACP3TY_09460 [XSA48484.1]
  ACP3TY_08330 [XSA48266.1]
  ACP3TY_15015 [XSA44139.1]
  ACP3TY_20615 (Alg8) [XSA45205.1]
  ACP3TY_24685 (PgaC) [XSA45963.1]
  ACP3TY_15010 [XSA44138.1]
  ACP3TY_11605 [XSA48885.1]
  ACP3TY_11835 (ArnC) [XSA48925.1]
GT2+GH17
  ACP3TY_19955 [XSA45076.1]
GT2+GT2+GT4
  ACP3TY_17605 [XSA44627.1]
GT4
  ACP3TY_25735 [XSA46159.1]
  ACP3TY_03405 [XSA49431.1]
  ACP3TY_20975 [XSA45274.1]
  ACP3TY_25770 [XSA46166.1]
  ACP3TY_06990 [XSA48016.1]
  ACP3TY_11615 [XSA48887.1]
  ACP3TY_25730 [XSA46158.1]
  ACP3TY_15000 [XSA44136.1]
  ACP3TY_25725 [XSA46157.1]
  ACP3TY_05360 [XSA47711.1]
  ACP3TY_23020 [XSA45656.1]
  ACP3TY_11620 [XSA48888.1]
  ACP3TY_25765 [XSA46165.1]
  ACP3TY_23050 [XSA45662.1]
  ACP3TY_05355 [XSA47710.1]
  ACP3TY_23005 [XSA45653.1]
GT5
  ACP3TY_12575 (GlgA) [XSA49064.1]
GT9
  ACP3TY_23060 (WaaF) [XSA45664.1]
  ACP3TY_23055 (WaaC) [XSA45663.1]
GT19
  ACP3TY_19510 (LpxB) [XSA44988.1]
GT26
  ACP3TY_11625 [XSA48889.1]
GT28
  ACP3TY_02295 (MurG) [XSA47147.1]
GT30
  ACP3TY_22945 (WaaA) [XSA45642.1]
GT35
  ACP3TY_23755 [XSA45791.1]
GT44
  ACP3TY_07575 [XSA48126.1]
GT51
  ACP3TY_01625 (MrcB) [XSA47028.1]
  ACP3TY_23480 [XSA49557.1]
  ACP3TY_28250 (MtgA) [XSA46646.1]
GT83
  ACP3TY_11850 (ArnT) [XSA48928.1]
GT104
  ACP3TY_06265 (EarP) [XSA47877.1]
GT119
  ACP3TY_00705 (RodA) [XSA49414.1]
  ACP3TY_02290 (FtsW) [XSA47146.1]
GT121
  ACP3TY_15005 [XSA44137.1]
  ACP3TY_22990 [XSA45651.1]
GTnc
  ACP3TY_05340 [XSA47707.1]
  ACP3TY_10975 [XSA48771.1]
  ACP3TY_17550 (PseG) [XSA44616.1]
PL5
  ACP3TY_20645 [XSA45211.1]
PL7
  ACP3TY_27820 [XSA46561.1]
CE4
  ACP3TY_16615 (PuuE) [XSA44438.1]
CE4+GH153
  ACP3TY_24690 (PgaB) [XSA45964.1]
CE9
  ACP3TY_20370 (NagA) [XSA45156.1]
CE11
  ACP3TY_02325 (LpxC) [XSA47153.1]
AA10+CBM73
  ACP3TY_23415 (GbpA) [XSA45731.1]
CBM48+GH13
  ACP3TY_12580 (TreZ) [XSA49065.1]
  ACP3TY_12640 (GlgB) [XSA49077.1]
  ACP3TY_12600 (GlgX) [XSA49069.1]
CBM50
  ACP3TY_25485 [XSA46110.1]
  ACP3TY_24140 (LysM) [XSA45862.1]
  ACP3TY_22790 [XSA49555.1]
  ACP3TY_19425 [XSA44974.1]